EMBL GEMs Planctomicrobium piriforme DSM 26348: Fatty acid activation
Organism: Planctomicrobium piriforme DSM 26348
4 reactions and 3 genes.
The model file names no subsystems; reactions are grouped by the subsystem or pathway that their identifiers have in BiGG, VMH, KEGG or MetaCyc, so a group may be only a fragment of its pathway.

1. Fatty acid  CoA ligase  hexadecanoate (FACOAL160), EC 6.2.1.3
   ATP + Coenzyme A + Hexadecanoate (n-C16:0) → AMP + Palmitoyl-CoA (n-C16:0CoA) + Diphosphate  (cytosol)
   Genes: WP_092049574.1 or WP_092051867.1 or WP_092052045.1

2. Fatty acid  CoA ligase  hexadecenoate (FACOAL161)
   ATP + Coenzyme A + Hexadecenoate (n-C16:1) → AMP + Hexadecenoyl-CoA (n-C16:1CoA) + Diphosphate  (cytosol)
   Genes: WP_092051867.1 or WP_092052045.1

3. Fatty acid  CoA ligase  octadecenoate (FACOAL181)
   ATP + Coenzyme A + Octadecenoate (n-C18:1) → AMP + Octadecenoyl-CoA (n-C18:1CoA) + Diphosphate  (cytosol)
   Genes: WP_092051867.1 or WP_092052045.1

4. Fatty-acid--CoA ligase (octanoate) (FACOAL80), EC 6.2.1.3
   ATP + Coenzyme A + Octanoate (n-C8:0) → AMP + Octanoyl-CoA (n-C8:0CoA) + Diphosphate  (cytosol)
   Genes: WP_092049574.1